Organism: Paenibacillus polysaccharolyticus. Proteins placed by automatic annotation (unreviewed entries).

Sub-pathway: formate from pyruvate
Step 1 of 1: formate C-acetyltransferase (EC 2.3.1.54). Genes: SAMN05720606_112149 (A0A1G5JY42)
  formate + acetyl-CoA = pyruvate + CoA [RHEA:11844]

Pathway: pyruvate fermentation (fermentation) in Paenibacillus polysaccharolyticus.
